A KEGG organism pathway
Organism: Paenarthrobacter aurescens (Prokaryotes > Bacteria > Actinomycetota > Paenarthrobacter)
Genes are placed on KEGG's reference pathway by orthology. The organism may not use every step.

Interactions and regulation (reference wiring, genes placed by orthology)
  ptsI activates AAur_0293 [ptsH]/AAur_3862 [ptsH]/AAur_2212 [ptsH] by phosphorylation.
  AAur_0293 [ptsH]/AAur_3862 [ptsH]/AAur_2212 [ptsH] activates mtlA by phosphorylation.
  mtlA is linked to D-Mannitol 1-phosphate (relation type not given).
  AAur_0293 [ptsH]/AAur_3862 [ptsH]/AAur_2212 [ptsH] activates AAur_0294 [fruA]/AAur_2860 [fruB] by phosphorylation.
  fruK is linked to beta-D-Fructose 1,6-bisphosphate (relation type not given).
  Mannitol is linked to mtlA (relation type not given).

Genes
  ptsI (AAur_3861): phosphoenolpyruvate-protein phosphotransferase [K08483; EC 2.7.3.9]
  AAur_0293: phosphocarrier protein HPr [K02784]
  AAur_3862: phosphocarrier protein HPr [K02784]
  AAur_2212: phosphocarrier protein HPr [K02784]
  mtlA (AAur_3859): PTS system, mannitol-specific IIABC component [K02800; EC 2.7.1.197]
  AAur_0294: PTS system, fructose-specific family, IIABC components [K02770; EC 2.7.1.202]
  AAur_2860: PTS system, IIA component [K02768; EC 2.7.1.202]
  fruK (AAur_0295): 1-phosphofructokinase [K00882; EC 2.7.1.56]
  fruK (AAur_0349): 1-phosphofructokinase [K00882; EC 2.7.1.56]
  fruK (AAur_0862): 1-phosphofructokinase [K00882; EC 2.7.1.56]

Name of this pathway: Phosphotransferase system (PTS) - Paenarthrobacter aurescens
KEGG pathway aau02060
Class: Environmental Information Processing > Membrane transport
